Pathway: Glycolysis / Gluconeogenesis - Aquabacter sp. L1I39
KEGG pathway aqi00010
Organism: Aquabacter sp. L1I39 (Prokaryotes > Bacteria > Alphaproteobacteria > Aquabacter)
The steps and any description are KEGG's general ones. This genome's genes are matched to them by orthology.
Class: Metabolism > Carbohydrate metabolism

Gluconeogenesis, oxaloacetate => fructose-6P (module M00003, complete in this genome):
(1) Oxaloacetate => Phosphoenolpyruvate. ATP + Oxaloacetate <=> ADP + Phosphoenolpyruvate + CO2 (R00341, EC 4.1.1.49). Catalysed by phosphoenolpyruvate carboxykinase (ATP): J5J86_03135.
(2) Phosphoenolpyruvate <=> 2-Phospho-D-glycerate. 2-Phospho-D-glycerate <=> Phosphoenolpyruvate + H2O (R00658, EC 4.2.1.11). Catalysed by enolase 1/2/3: eno (J5J86_12650).
(3) 2-Phospho-D-glycerate <=> 3-Phospho-D-glycerate (R01518, EC 5.4.2.12). Catalysed by 2,3-bisphosphoglycerate-independent phosphoglycerate mutase: J5J86_11225.
(4) 3-Phospho-D-glycerate <=> 3-Phospho-D-glyceroyl phosphate. ATP + 3-Phospho-D-glycerate <=> ADP + 3-Phospho-D-glyceroyl phosphate (R01512, EC 2.7.2.3). Catalysed by phosphoglycerate kinase: J5J86_00175.
(5) 3-Phospho-D-glyceroyl phosphate <=> D-Glyceraldehyde 3-phosphate. D-Glyceraldehyde 3-phosphate + Orthophosphate + NAD+ <=> 3-Phospho-D-glyceroyl phosphate + NADH + H+ (R01061, EC 1.2.1.12). Catalysed by glyceraldehyde 3-phosphate dehydrogenase (phosphorylating): gap (J5J86_00180).
(6) D-Glyceraldehyde 3-phosphate <=> Glycerone phosphate (R01015, EC 5.3.1.1). Catalysed by triosephosphate isomerase (TIM): J5J86_17805.
(7) Glycerone phosphate + D-Glyceraldehyde 3-phosphate <=> D-Fructose 1,6-bisphosphate. D-Fructose 1,6-bisphosphate <=> Glycerone phosphate + D-Glyceraldehyde 3-phosphate (R01068, EC 4.1.2.13). Catalysed by fructose-bisphosphate aldolase, class I: J5J86_00170.
(8) D-Fructose 1,6-bisphosphate => D-Fructose 6-phosphate. D-Fructose 1,6-bisphosphate + H2O <=> D-Fructose 6-phosphate + Orthophosphate (R00762, EC 3.1.3.11). Catalysed by fructose-1,6-bisphosphatase I: J5J86_23760; fructose-1,6-bisphosphatase II / sedoheptulose-1,7-bisphosphatase: glpX (J5J86_17500).

Pyruvate oxidation, pyruvate => acetyl-CoA (module M00307, complete in this genome):
(1) Pyruvate + Thiamin diphosphate => 2-(alpha-Hydroxyethyl)thiamine diphosphate. Pyruvate + Thiamin diphosphate <=> 2-(alpha-Hydroxyethyl)thiamine diphosphate + CO2 (R00014, EC 1.2.4.1). Catalysed by pyruvate dehydrogenase E1 component subunit alpha: pdhA (J5J86_15870); pyruvate dehydrogenase E1 component subunit beta: J5J86_15880; pyruvate dehydrogenase E1 component: J5J86_05900.
(2) 2-(alpha-Hydroxyethyl)thiamine diphosphate + Enzyme N6-(lipoyl)lysine <=> [Dihydrolipoyllysine-residue acetyltransferase] S-acetyldihydrolipoyllysine + Thiamin diphosphate (R03270, EC 1.2.4.1). Catalysed by pyruvate dehydrogenase E1 component subunit alpha: pdhA; pyruvate dehydrogenase E1 component subunit beta: J5J86_15880; pyruvate dehydrogenase E1 component: J5J86_05900.
(3) [Dihydrolipoyllysine-residue acetyltransferase] S-acetyldihydrolipoyllysine <=> Acetyl-CoA + Enzyme N6-(dihydrolipoyl)lysine. Acetyl-CoA + Enzyme N6-(dihydrolipoyl)lysine <=> CoA + [Dihydrolipoyllysine-residue acetyltransferase] S-acetyldihydrolipoyllysine (R02569, EC 2.3.1.12). Catalysed by pyruvate dehydrogenase E2 component (dihydrolipoyllysine-residue acetyltransferase): J5J86_10155, J5J86_15885.
Alternative to steps 1-3: Pyruvate => Acetyl-CoA. Pyruvate + CoA + NAD+ <=> Acetyl-CoA + CO2 + NADH + H+ (R00209, EC 1.2.1.104). Catalysed by pyruvate dehydrogenase E1 component subunit alpha: pdhA; pyruvate dehydrogenase E1 component subunit beta: J5J86_15880; pyruvate dehydrogenase E1 component: J5J86_05900; dihydrolipoyl dehydrogenase: J5J86_11385, lpdA (J5J86_15895); pyruvate dehydrogenase E2 component (dihydrolipoyllysine-residue acetyltransferase): J5J86_10155, J5J86_15885.
(4) Enzyme N6-(dihydrolipoyl)lysine <=> Enzyme N6-(lipoyl)lysine. Enzyme N6-(dihydrolipoyl)lysine + NAD+ <=> Enzyme N6-(lipoyl)lysine + NADH + H+ (R07618, EC 1.8.1.4). Catalysed by dihydrolipoyl dehydrogenase: J5J86_11385, lpdA.

Glycolysis (Embden-Meyerhof pathway), glucose => pyruvate (module M00001, partly present):
(1) alpha-D-Glucose => alpha-D-Glucose 6-phosphate. ATP + alpha-D-Glucose <=> ADP + alpha-D-Glucose 6-phosphate (R01786, EC 2.7.1.2). Catalysed by glucokinase: glk (J5J86_08470).
(2) alpha-D-Glucose 6-phosphate <=> D-Fructose 6-phosphate (R13199, EC 5.3.1.9). Catalysed by glucose-6-phosphate isomerase: pgi (J5J86_21755).
(3) D-Fructose 6-phosphate => D-Fructose 1,6-bisphosphate. Reaction R00756 or R05805. No gene is listed for this step.
(4) D-Fructose 1,6-bisphosphate <=> Glycerone phosphate + D-Glyceraldehyde 3-phosphate. Reaction R01068 (J5J86_00170), as in step 7 of module M00003.
(5) Glycerone phosphate <=> D-Glyceraldehyde 3-phosphate. Reaction R01015 (J5J86_17805), as in step 6 of module M00003.
(6) D-Glyceraldehyde 3-phosphate <=> 3-Phospho-D-glyceroyl phosphate. Reaction R01061 (gap), as in step 5 of module M00003.
(7) 3-Phospho-D-glyceroyl phosphate <=> 3-Phospho-D-glycerate. Reaction R01512 (J5J86_00175), as in step 4 of module M00003.
(8) 3-Phospho-D-glycerate <=> 2-Phospho-D-glycerate. Reaction R01518 (J5J86_11225), as in step 3 of module M00003.
(9) 2-Phospho-D-glycerate <=> Phosphoenolpyruvate. Reaction R00658 (eno), as in step 2 of module M00003.
(10) Phosphoenolpyruvate => Pyruvate. ATP + Pyruvate <=> ADP + Phosphoenolpyruvate (R00200, EC 2.7.1.40). Catalysed by pyruvate kinase: pyk (J5J86_19285), pyk (J5J86_21920).

Further reactions:
beta-D-Glucose => beta-D-Glucose 6-phosphate. ATP + beta-D-Glucose <=> ADP + beta-D-Glucose 6-phosphate (R01600, EC 2.7.1.2). Catalysed by glucokinase: glk.
alpha-D-Glucose 6-phosphate <=> beta-D-Glucose 6-phosphate (R02739, EC 5.3.1.9). Catalysed by glucose-6-phosphate isomerase: pgi.
alpha-D-Glucose 6-phosphate <=> beta-D-Fructose 6-phosphate (R02740, EC 5.3.1.9). Catalysed by glucose-6-phosphate isomerase: pgi.
Pyruvate <=> Phosphoenolpyruvate. ATP + Pyruvate + Orthophosphate <=> AMP + Phosphoenolpyruvate + Diphosphate (R00206, EC 2.7.9.1). Catalysed by pyruvate, orthophosphate dikinase: J5J86_17465, J5J86_20110.
Acetyl-CoA => Acetate. ATP + Acetate + CoA <=> ADP + Acetyl-CoA + Orthophosphate (R00229, EC 6.2.1.13). Catalysed by acetate---CoA ligase (ADP-forming): J5J86_00375.
Acetate => Acetyl-CoA. ATP + Acetate + CoA <=> AMP + Diphosphate + Acetyl-CoA (R00235, EC 6.2.1.1). Catalysed by acetyl-CoA synthetase: J5J86_08575, J5J86_18690, acs (J5J86_20335), J5J86_23770.
Acetaldehyde <=> Acetate. Acetaldehyde + NAD+ + H2O <=> Acetate + NADH + H+ (R00710, EC 1.2.1.3). Catalysed by aldehyde dehydrogenase (NAD+): J5J86_10490, J5J86_17935.
Acetaldehyde <=> Acetate. Acetaldehyde + NADP+ + H2O <=> Acetate + NADPH + H+ (R00711, EC 1.2.1.-). Catalysed by aldehyde dehydrogenase: J5J86_10195.
Ethanol <=> Acetaldehyde. Ethanol + NAD+ <=> Acetaldehyde + NADH + H+ (R00754, EC 1.1.1.1). Catalysed by S-(hydroxymethyl)glutathione dehydrogenase / alcohol dehydrogenase: J5J86_12475; alcohol dehydrogenase, propanol-preferring: adhP (J5J86_10190), J5J86_19340.
D-Glucose 1-phosphate <=> alpha-D-Glucose 6-phosphate (R00959, EC 5.4.2.2). Catalysed by phosphomannomutase / phosphoglucomutase: J5J86_03730.

Modules complete in this genome:
Glycolysis, core module involving three-carbon compounds (M00002)
Gluconeogenesis, oxaloacetate => fructose-6P (M00003)
Pyruvate oxidation, pyruvate => acetyl-CoA (M00307)
